RNA polymerase - Polynucleobacter antarcticus
KEGG pathway pani03020
Organism: Polynucleobacter antarcticus (Prokaryotes > Bacteria > Betaproteobacteria > Polynucleobacter)
Projected from a reference pathway through KEGG orthologs, so not all of it need apply to this organism.
Only part of this genome's gene assignments is listed here.
Class: Genetic Information Processing > Transcription

Genes:
- rpoB (DCO16_00230): DNA-directed RNA polymerase subunit beta [K03043; EC 2.7.7.6]
- rpoC (DCO16_00235): DNA-directed RNA polymerase subunit beta' [K03046; EC 2.7.7.6]
- DCO16_04045: DNA-directed RNA polymerase subunit omega [K03060; EC 2.7.7.6]
